A KEGG organism pathway
Organism: Natrinema versiforme (Prokaryotes > Archaea > Methanobacteriota > Natrinema)
Genes are placed on KEGG's reference pathway by orthology. The organism may not use every step.

[Genes]
- mutS (FEJ81_03735): DNA mismatch repair protein MutS [K03555]
- mutS (FEJ81_08380): DNA mismatch repair protein MutS [K03555]
- FEJ81_00850: endonuclease MutS2 [K07456]
- FEJ81_07330: DNA mismatch repair protein [K07456]
- mutL (FEJ81_03755): DNA mismatch repair endonuclease MutL [K03572]
- FEJ81_02070: ATP-dependent helicase [K03657; EC 5.6.2.4]
- FEJ81_02660: ATP-dependent helicase [K03657; EC 5.6.2.4]
- FEJ81_15290: ATP-dependent helicase [K03657; EC 5.6.2.4]
- FEJ81_16540: ATP-dependent helicase [K03657; EC 5.6.2.4]
- FEJ81_18175: DHH family phosphoesterase [K07462; EC 3.1.-.-]
- ligA (FEJ81_00980): NAD-dependent DNA ligase LigA [K01972; EC 6.5.1.2]
- FEJ81_00725: DNA polymerase sliding clamp [K04802]
- FEJ81_16740: single-stranded DNA binding protein [K07466]
- FEJ81_10080: ATP-dependent DNA ligase [K10747; EC 6.5.1.1, 6.5.1.6, 6.5.1.7]

The pathway described above: Mismatch repair - Natrinema versiforme
KEGG pathway nvr03430
Class: Genetic Information Processing > Replication and repair
